N(7)-methylguanine-tRNA biosynthesis in Candidatus Aquarickettsia rohweri

Class: tRNA modification. Proteins placed by automatic annotation (unreviewed entries).

Member: tRNA (guanine(46)-N(7))-methyltransferase (EC 2.1.1.33). Genes: trmB (EIC27_00285, A0A3R9XZD4)
  guanosine(46) in tRNA + S-adenosyl-L-methionine = N(7)-methylguanosine(46) in tRNA + S-adenosyl-L-homocysteine [RHEA:42708]
